Protein neddylation in Callithrix jacchus

Class: Protein modification. Proteins placed by automatic annotation (unreviewed entries).

Other members. Genes: UBA3 (F6QVE0), ENSCJAG00000016658.5 (F7CJG0), NAE1 (U3F0P7)
